MapMan bin: Protein modification > phosphorylation > TKL protein kinase superfamily > RLCK-VII receptor-like protein kinase families
Species: Malus domestica
Database: MapMan bin assignment (PLAZA 5.0)
Identifier: 18.4.1.37
Parent bin: Protein modification > phosphorylation > TKL protein kinase superfamily
Child terms with annotated genes: Protein modification > phosphorylation > TKL protein kinase superfamily > RLCK-VII receptor-like protein kinase families > receptor-like protein kinase (RLCK-VIIa) (65); Protein modification > phosphorylation > TKL protein kinase superfamily > RLCK-VII receptor-like protein kinase families > receptor-like protein kinase (RLCK-VIIb) (2)

Protein modification > phosphorylation > TKL protein kinase superfamily > RLCK-VII receptor-like protein kinase families > receptor-like protein kinase (RLCK-VIIa) (65):
MD13G1124200, MD06G1009700, MD10G1318000, MD01G1105200, MD03G1092200, MD16G1284800, MD05G1343000, MD04G1236200, MD04G1113000, MD04G1053100, MD12G1195800, MD10G1165400, MD15G1168500, MD12G1129100, MD16G1076300, MD11G1120000, MD12G1255300, MD03G1206400, MD04G1180400, MD16G1288200, MD16G1173800, MD09G1046600, MD09G1048900, MD09G1006900, MD17G1048900,
MD16G1078600, MD11G1002600, MD01G1114700, MD11G1221800, MD12G1142600, MD15G1232600, MD16G1124800, MD16G1285000, MD15G1218000, MD07G1199400, MD13G1078900, MD10G1140500, MD15G1048500, MD13G1172400, MD04G1112600, MD02G1117900, MD08G1073100, MD02G1091900, MD06G1009600, MD03G1163900, MD12G1115300, MD17G1047100, MD04G1129600, MD03G1107300, MD13G1076100,
MD07G1093200, MD00G1012400, MD15G1278700, MD00G1012300, MD03G1092100, MD05G1176700, MD06G1021900, MD09G1181400, MD17G1167600, MD05G1135000, MD16G1236700, MD02G1222400, MD03G1002700, MD07G1182700, MD13G1231900

Protein modification > phosphorylation > TKL protein kinase superfamily > RLCK-VII receptor-like protein kinase families > receptor-like protein kinase (RLCK-VIIb) (2):
MD13G1088100 MD16G1088500
